EMBL GEMs Ruegeria marina CGMCC 1 9108: Pentose phosphate pathway
Organism: Ruegeria marina CGMCC 1 9108
13 reactions and 14 genes.
The model file names no subsystems; reactions are grouped by the subsystem or pathway that their identifiers have in BiGG, VMH, KEGG or MetaCyc, so a group may be only a fragment of its pathway.

- Sedoheptulose 1,7-bisphosphate ⇌ Dihydroxyacetone phosphate + D-Erythrose 4-phosphate in the cytosol. Sedoheptulose 1,7-bisphosphate D-glyceraldehyde-3-phosphate-lyase (EC 4.1.2.13), encoded by WP_093033230.1.
- Glyceraldehyde 3-phosphate + Sedoheptulose 7-phosphate ⇌ D-Erythrose 4-phosphate + D-Fructose 6-phosphate in the cytosol. Transaldolase (EC 2.2.1.2), encoded by WP_093030850.1.
- D-Erythrose 4-phosphate + D-Xylulose 5-phosphate ⇌ D-Fructose 6-phosphate + Glyceraldehyde 3-phosphate in the cytosol. Transketolase (EC 2.2.1.1), encoded by WP_093033147.1.
- Alpha-D-Ribose 5-phosphate + D-Xylulose 5-phosphate ⇌ Glyceraldehyde 3-phosphate + Sedoheptulose 7-phosphate in the cytosol. Transketolase (EC 2.2.1.1), encoded by WP_093033147.1.
- D-Glucose 6-phosphate + NADP+ ⇌ 6-phospho-D-glucono-1,5-lactone + H+ + NADPH in the cytosol. Glucose 6-phosphate dehydrogenase (EC 1.1.1.49), encoded by WP_093026839.1 or WP_093031049.1.
- 6-phospho-D-glucono-1,5-lactone + H2O → 6-Phospho-D-gluconate + H+ in the cytosol. 6-phosphogluconolactonase (EC 3.1.1.31), encoded by WP_093026838.1.
- 6-Phospho-D-gluconate → 2-Dehydro-3-deoxy-D-gluconate 6-phosphate + H2O in the cytosol. 6-phosphogluconate dehydratase (EC 4.2.1.12), encoded by WP_093031052.1 or WP_093033443.1.
- 2-Dehydro-3-deoxy-D-gluconate 6-phosphate → Glyceraldehyde 3-phosphate + Pyruvate in the cytosol. 2-dehydro-3-deoxy-phosphogluconate aldolase (EC 4.1.2.55), encoded by WP_093031055.1.
- 6-Phospho-D-gluconate + NADP+ → CO2 + NADPH + D-Ribulose 5-phosphate in the cytosol. Phosphogluconate dehydrogenase (EC 1.1.1.44), encoded by WP_093029874.1.
- D-Ribulose 5-phosphate ⇌ D-Xylulose 5-phosphate in the cytosol. Ribulose 5-phosphate 3-epimerase (EC 5.1.3.1), encoded by WP_093027785.1.
- Alpha-D-Ribose 5-phosphate ⇌ D-Ribulose 5-phosphate in the cytosol. Ribose-5-phosphate isomerase (EC 5.3.1.6), encoded by WP_093027419.1 or WP_093028109.1.
- D-Glucose 6-phosphate ⇌ Beta D glucose 6 phosphate in the cytosol. Glucose 6 phosphate isomerase (EC 5.3.1.9), encoded by WP_093026837.1.
- NADP+ + Beta D glucose 6 phosphate → 6-phospho-D-glucono-1,5-lactone + H+ + NADPH in the cytosol. Beta-D-Glucose-6-phosphate NADP+ 1-oxoreductase (EC 1.1.1.49), encoded by WP_093026839.1 or WP_093031049.1.

Genes: WP_093031055.1, WP_093031052.1, WP_093033443.1, WP_093033230.1, WP_093026839.1, WP_093031049.1, WP_093026837.1, WP_093029874.1, WP_093026838.1, WP_093027785.1, WP_093027419.1, WP_093028109.1, WP_093030850.1, WP_093033147.1